Glycolysis in Paranoxybacillus vitaminiphilus

Class: Carbohydrate degradation. Proteins placed by automatic annotation (unreviewed entries).

Sub-pathway: D-glyceraldehyde 3-phosphate and glycerone phosphate from D-glucose
Step 2 of 4: glucose-6-phosphate isomerase (EC 5.3.1.9). Genes: pgi (B0I26_12041, A0A327YAN0), pgi (B0I26_109116, A0A327YFT9)
  alpha-D-glucose 6-phosphate = beta-D-fructose 6-phosphate [RHEA:11816]
Step 3 of 4: 6-phosphofructokinase (EC 2.7.1.11). Genes: pfkA (B0I26_103215, A0A327YJX7)
  beta-D-fructose 6-phosphate + ATP = beta-D-fructose 1,6-bisphosphate + ADP + H(+) [RHEA:16109]

Sub-pathway: D-glyceraldehyde 3-phosphate from glycerone phosphate
Step 1 of 1: triose-phosphate isomerase (EC 5.3.1.1). Genes: tpiA (B0I26_105174, A0A327YHK8)
  D-glyceraldehyde 3-phosphate = dihydroxyacetone phosphate [RHEA:18585]

Sub-pathway: pyruvate from D-glyceraldehyde 3-phosphate
Step 2 of 5: phosphoglycerate kinase (EC 2.7.2.3). Genes: pgk (B0I26_105173, A0A327YG37)
  (2R)-3-phosphoglycerate + ATP = (2R)-3-phospho-glyceroyl phosphate + ADP [RHEA:14801]
Step 3 of 5: phosphoglycerate mutase (2,3-diphosphoglycerate-dependent) (EC 5.4.2.11); phosphoglycerate mutase (2,3-diphosphoglycerate-independent) (EC 5.4.2.12). Genes: gpmI (B0I26_105175, A0A327YI17)
  (2R)-2-phosphoglycerate = (2R)-3-phosphoglycerate [RHEA:15901]
Step 4 of 5: phosphopyruvate hydratase (EC 4.2.1.11). Genes: eno (B0I26_105176, A0A327YGJ6)
  (2R)-2-phosphoglycerate = phosphoenolpyruvate + H2O [RHEA:10164]
Step 5 of 5: pyruvate kinase (EC 2.7.1.40). Genes: B0I26_103216 (A0A327YL87)
  pyruvate + ATP = phosphoenolpyruvate + ADP + H(+) [RHEA:18157]

Not placed at a step:
Other members. Genes: B0I26_10557 (A0A327YJC9)
